# Araha.10347s0003 targets

Organism: Arabidopsis halleri
Source: PlantRegMap
Method: promoter motif matches that lie in conserved elements or pass the FunTFBS conservation filter

Targets with a functional binding site (FunTFBS) (13):
Araha.5497s0006, Araha.4542s0003, Araha.7496s0001, Araha.9379s0003, Araha.3287s0003, Araha.4996s0001, Araha.1610s0015, Araha.15726s0003, Araha.3224s0006, Araha.2878s0013, Araha.14088s0007, Araha.22931s0004, Araha.20597s0002

Targets with a motif in a conserved element (66):
Araha.0838s0014, Araha.33356s0002, Araha.2549s0001, Araha.6310s0004, Araha.7578s0004, Araha.8490s0005, Araha.29161s0002, Araha.26860s0005, Araha.0306s0009, Araha.10004s0003, Araha.8819s0010, Araha.38658s0004, Araha.14813s0013, Araha.4657s0001, Araha.5366s0007, Araha.1790s0010, Araha.8689s0020, Araha.1696s0004, Araha.13232s0006, Araha.23330s0006, Araha.8092s0014, Araha.1304s0011, Araha.6832s0003, Araha.15175s0001, Araha.8306s0013,
Araha.7900s0017, Araha.13521s0005, Araha.10656s0016, Araha.11451s0002, Araha.2490s0023, Araha.0138s0034, Araha.2549s0004, Araha.3134s0013, Araha.11551s0022, Araha.42531s0003, Araha.4860s0006, Araha.3199s0001, Araha.4425s0023, Araha.11377s0001, Araha.6699s0003, Araha.3550s0001, Araha.11287s0003, Araha.18894s0005, Araha.2637s0001, Araha.30022s0010, Araha.13692s0007, Araha.6699s0002, Araha.2674s0005, Araha.20392s0006, Araha.17825s0001,
Araha.11782s0007, Araha.12090s0004, Araha.0850s0006, Araha.22235s0001, Araha.2490s0029, Araha.10415s0005, Araha.20392s0011, Araha.11242s0005, Araha.34834s0005, Araha.9087s0004, Araha.0018s0032, Araha.6832s0002, Araha.19845s0004, Araha.18894s0006, Araha.13094s0003, Araha.10976s0016
